L-valine degradation in Irena cyanogastra

Class: Amino-acid degradation. Proteins placed by automatic annotation (unreviewed entries).

Member: 3-hydroxyisobutyryl-CoA hydrolase (EC 3.1.2.4). Genes: Hibch (IRECYA_R14250, A0A7K9QDZ4)
  3-hydroxy-2-methylpropanoyl-CoA + H2O = 3-hydroxy-2-methylpropanoate + CoA + H(+) [RHEA:20888]
